Secondary metabolism > terpenoids
Trochodendron aralioides, MapMan bin assignment (PLAZA 5.0)

Identifier: 9.1
Parent bin: Secondary metabolism
Child terms with annotated genes: Secondary metabolism > terpenoids > mevalonate pathway (20); Secondary metabolism > terpenoids > methylerythritol phosphate (MEP) pathway (18); Secondary metabolism > terpenoids > isoprenyl diphosphate biosynthesis (6); Secondary metabolism > terpenoids > terpene biosynthesis (44); Secondary metabolism > terpenoids > cycloartenol biosynthesis (10); Secondary metabolism > terpenoids > carotenoid biosynthesis (28)

Secondary metabolism > terpenoids > mevalonate pathway (20):
TAR625G1359, TAR374G0172, TAR375G0378, TAR381G0264, TAR375G1157, TAR636G0428, TAR633G0880, TAR376G0704, TAR629G1314, TAR628G0537, TAR636G0237, TAR636G2924, TAR636G0524, TAR626G0548, TAR636G1619, TAR365G0701, TAR636G3604, TAR624G0765, TAR629G1137, TAR365G0109

Secondary metabolism > terpenoids > methylerythritol phosphate (MEP) pathway (18):
- TAR365G1041
- TAR365G1222
- TAR371G0483
- TAR381G0234
- TAR381G1621
- TAR383G0622
- TAR622G0131
- TAR625G1267
- TAR628G0241
- TAR628G0478
- TAR629G0089
- TAR629G2495
- TAR633G1103
- TAR633G2593
- TAR636G1671
- TAR636G2140
- TAR636G3405
- TAR686G0001

Secondary metabolism > terpenoids > isoprenyl diphosphate biosynthesis (6):
- TAR629G2924
- TAR627G1201
- TAR624G0565
- TAR625G0871
- TAR374G1630
- TAR381G0908

Secondary metabolism > terpenoids > terpene biosynthesis (44):
TAR627G0810, TAR626G0520, TAR674G0001, TAR636G2936, TAR624G0971, TAR629G1681, TAR627G1062, TAR624G0024, TAR624G1440, TAR624G0455, TAR626G0683, TAR624G0258, TAR625G0486, TAR383G0942, TAR626G0067, TAR627G0794, TAR371G0167, TAR627G0464, TAR626G0420, TAR629G2828, TAR624G1254, TAR383G0405, TAR627G0341, TAR383G0779, TAR626G0002,
TAR629G3492, TAR626G1676, TAR627G0169, TAR692G0001, TAR627G0583, TAR383G0699, TAR362G1023, TAR652G0001, TAR624G1365, TAR383G0522, TAR627G0805, TAR383G0917, TAR381G0140, TAR625G0305, TAR383G0273, TAR629G2139, TAR591G0002, TAR629G0040, TAR627G0681

Secondary metabolism > terpenoids > cycloartenol biosynthesis (10):
TAR376G1003 TAR376G1015 TAR381G0344 TAR381G1038 TAR383G0273 TAR383G0917 TAR625G1074 TAR626G0420 TAR628G0117 TAR628G1258

Secondary metabolism > terpenoids > carotenoid biosynthesis (28):
- TAR362G0187
- TAR362G0441
- TAR362G0813
- TAR362G1133
- TAR369G0420
- TAR371G0365
- TAR371G1203
- TAR374G0031
- TAR374G0285
- TAR374G1524
- TAR375G0737
- TAR376G0016
- TAR376G0143
- TAR383G0708
- TAR622G0237
- TAR623G0206
- TAR623G0464
- TAR623G0564
- TAR626G1800
- TAR628G0235
- TAR628G1519
- TAR629G1292
- TAR629G3320
- TAR633G0503
- TAR633G2632
- TAR633G2681
- TAR633G2701
- TAR636G0332
